Glycolysis in Candidatus Cloacimonas acidaminovorans Evry

Genome GCF_000146065.2 (Other_Bacteria); 9 of 18 orthologous groups present.

- Pgi, Glucose-6-phosphate isomerase (COG0166; EC 5.3.1.9): CLOAM_RS08240 (WP_015425444.1, 450 aa)
- PfkA, 6-phosphofructokinase, ATP- or PPi-dependent (COG0205; EC 2.7.1.11;EC 2.7.1.90): CLOAM_RS02975 (WP_015424371.1, 365 aa), CLOAM_RS05715 (WP_015424930.1, 406 aa)
- RbsK, 6-phosphofructokinase, ribokinase family (COG0524; EC 2.7.1.11): CLOAM_RS02910 (WP_015424357.1, 297 aa)
- Fba, Fructose bisphosphate aldolase, class II (COG0191; EC 4.1.2.13): CLOAM_RS08645 (WP_015425524.1, 324 aa)
- TpiA, Triosephosphate isomerase (COG0149; EC 5.3.1.1): CLOAM_RS07840 (WP_044279093.1, 260 aa)
- GapA, Glyceraldehyde-3-phosphate dehydrogenase (COG0057; EC 1.2.1.12): CLOAM_RS07210 (WP_015425237.1, 416 aa), CLOAM_RS08660 (WP_015425527.1, 333 aa)
- Pgk, 3-phosphoglycerate kinase (COG0126; EC 2.7.2.3): CLOAM_RS09290 (WP_015424543.1, 423 aa)
- GpmA, Phosphoglycerate mutase, BPG-dependent (COG0588; EC 5.4.2.11): CLOAM_RS01630 (WP_044278793.1, 249 aa)
- Eno, Enolase (COG0148; EC 4.2.1.11): CLOAM_RS07755 (WP_044279090.1, 423 aa)
Not found in this genome: Glk (COG0837), Hxk (COG5026), OxdD (COG2140), Pfk2 (COG4809), Fba1 (COG3588), FbaB (COG1830), GpmI (COG0696), ApgM (COG3635), PykF (COG0469)
